Urea cycle in Calypte anna

Class: Nitrogen metabolism. Proteins placed by automatic annotation (unreviewed entries).

Sub-pathway: (N(omega)-L-arginino)succinate from L-aspartate and L-citrulline
Step 1 of 1: argininosuccinate synthase (EC 6.3.4.5). Genes: N300_09305 (A0A091HT07)
  L-citrulline + L-aspartate + ATP = 2-(N(omega)-L-arginino)succinate + AMP + diphosphate + H(+) [RHEA:10932]

Sub-pathway: L-ornithine and urea from L-arginine
Step 1 of 1: arginase (EC 3.5.3.1). Genes: N300_01974 (A0A091HLT8)
  L-arginine + H2O = urea + L-ornithine [RHEA:20569]

Not placed at a step:
Other members. Genes: N300_03950 (A0A091IF07)
